MapMan bin: RNA processing > RNA homeostasis > Exon Junction complex (EJC) > core components > component CASC3
Species: Cucumis sativus
Database: MapMan bin assignment (MapMan store resource 536)
Identifier: 16.4.5.1.4
Parent bin: RNA processing > RNA homeostasis > Exon Junction complex (EJC) > core components

Genes assigned to this bin (1):
- csav3_7g033030
